Organism: Oceanococcus atlanticus. Proteins placed by automatic annotation (unreviewed entries).

Sub-pathway: L-glutamate from L-proline
Step 2 of 2: L-glutamate gamma-semialdehyde dehydrogenase (EC 1.2.1.88); proline dehydrogenase (EC 1.5.5.2). Genes: ATO7_13248 (A0A1Y1SD76)
  L-glutamate 5-semialdehyde + NAD(+) + H2O = L-glutamate + NADH + 2 H(+) [RHEA:30235]
  L-proline + a quinone = (S)-1-pyrroline-5-carboxylate + a quinol + H(+) [RHEA:23784]

Pathway: L-proline degradation into L-glutamate (amino-acid degradation) in Oceanococcus atlanticus.
